Organism: Shigella boydii CDC 3083-94. Proteins placed by automatic annotation (unreviewed entries).

Sub-pathway: (S)-malate from isocitrate
Step 2 of 2: malate synthase (EC 2.3.3.9). Genes: aceB (SbBS512_E4508, B2TWJ6)
  glyoxylate + acetyl-CoA + H2O = (S)-malate + CoA + H(+) [RHEA:18181]

Pathway: glyoxylate cycle (carbohydrate metabolism) in Shigella boydii CDC 3083-94.
